Organism: Vibrio celticus. Proteins placed by automatic annotation (unreviewed entries).

Sub-pathway: D-fructose 6-phosphate from N-acetylneuraminate
Step 5 of 5: glucosamine-6-phosphate deaminase (EC 3.5.99.6). Genes: nagB (VCE7224_01808, A0A1C3JD94)
  alpha-D-glucosamine 6-phosphate + H2O = beta-D-fructose 6-phosphate + NH4(+) [RHEA:12172]

Pathway: N-acetylneuraminate degradation (amino-sugar metabolism) in Vibrio celticus.
